Nitrogen metabolism - Candidatus Contubernalis alkaliaceticus
KEGG pathway calk00910
Organism: Candidatus Contubernalis alkaliaceticus (Prokaryotes > Bacteria > other Bacillota > Contubernalis)
Projected from a reference pathway through KEGG orthologs, so not all of it need apply to this organism.
Class: Metabolism > Energy metabolism

## Reactions
- Nitrogen => Ammonia. 16 ATP + Nitrogen + 8 Reduced ferredoxin + 8 H+ + 16 H2O <=> 16 Orthophosphate + 16 ADP + 8 Oxidized ferredoxin + 2 Ammonia + Hydrogen (R05185, EC 1.18.6.1). Catalysed by nitrogenase molybdenum-iron protein alpha chain: nifD (HUE98_11490); nitrogenase iron protein NifH: nifH (HUE98_11505), HUE98_13855; nitrogenase molybdenum-iron protein beta chain: nifK (HUE98_11485).
- Hydroxylamine => Nitrite. Hydroxylamine + H2O + 4 Ferricytochrome c <=> Nitrite + 4 Ferrocytochrome c + 5 H+ (R10164, EC 1.7.2.6). Catalysed by hydroxylamine dehydrogenase: HUE98_14995.
- Nitrite => Ammonia. Ammonia + 2 H2O + 6 Ferricytochrome c <=> Nitrite + 6 Ferrocytochrome c + 6 H+ (R05712, EC 1.7.2.2). Catalysed by nitrite reductase (cytochrome c-552): HUE98_12565; cytochrome c nitrite reductase small subunit: HUE98_13195.
- Ammonia => L-Glutamine. ATP + L-Glutamate + Ammonia <=> ADP + Orthophosphate + L-Glutamine (R00253, EC 6.3.1.2). Catalysed by glutamine synthetase: glnA (HUE98_07215), glnA (HUE98_07250), glnA (HUE98_17390).
- Hydroxylamine => Ammonia. Ammonia + NAD+ + H2O <=> Hydroxylamine + NADH + H+ (R00143, EC 1.7.99.1). Catalysed by hydroxylamine reductase: hcp (HUE98_12575).
- 2-Nitropropane => Nitrite. Ethylnitronate + Oxygen + Reduced FMN <=> Acetaldehyde + Nitrite + FMN + H2O (R00025, EC 1.13.12.16). Catalysed by nitronate monooxygenase: HUE98_10905.

## Modules complete in this genome
- Nitrogen fixation, nitrogen => ammonia (M00175)
